A KEGG organism pathway
Organism: Panthera pardus (leopard) (Eukaryotes > Animals > Mammals > Carnivora)
Projected from a reference pathway through KEGG orthologs, so not all of it need apply to this organism.

Interactions and regulation (reference wiring, genes placed by orthology):
- Key: -> activation, -| inhibition, => induced expression, =| repressed expression, --- binding, -+- dissociation, ..> indirect effect, -/- lost interaction, ... state change.
- IFNG --- IFNGR1/IFNGR2
- IFNGR1/IFNGR2 --- JAK1/JAK2
- JAK1/JAK2 -> STAT1 (phosphorylation)
- STAT1 -> CIITA
- STAT1 => IRGM; NOS2
- CIITA => 109260700 [MHC2] group (109260700 [MHC2], 109260707 [MHC2], 109261297 [MHC2], 109261394 [MHC2], 109271408 [MHC2], 109271415 [MHC2], 109271416 [MHC2], 109271420 [MHC2], 109271422 [MHC2], 109271423 [MHC2])
- LY96 --- TLR4
- TLR4 -> MYD88
- MYD88 -> IRAK1/IRAK4
- IRAK1/IRAK4 -> TRAF6
- TRAF6 -> the complex of TAB1/TAB2 + MAP3K7
- SOCS1 -| JAK1/JAK2 (binding/association)
- LAMC1 group (LAMC1, LAMB1, LAMA1, LAMA2, LAMA5, LAMA3, LAMA4, LAMB2, LAMB3, LAMB4, LAMC2, LAMC3) --- ITGA6/ITGB1
- HSPA8 group (HSPA8, HSPA1A, 109257761 [HSPA1_6_8], 109260541 [HSPA1_6_8], 109261879 [HSPA1_6_8]) --- TLR2
- TLR2 -> MYD88
- MAP3K7 -> MAP2K3/MAP2K6; CHUK group (CHUK, IKBKB, IKBKG, 109261721 [IKBKG]) (phosphorylation)
- MAP3K7 -> MAPK8/MAPK10/MAPK9; MAPK1/MAPK3 (phosphorylation, indirect effect)
- MAP2K3/MAP2K6 -> MAPK11 group (MAPK11, MAPK12, MAPK14, MAPK13) (phosphorylation)
- CHUK group phosphorylates NFKBIA/NFKBIB/109269589 [NFKBIB]
- NFKBIA/NFKBIB/109269589 [NFKBIB] -+- NFKB1/RELA
- NFKB1/RELA => NOS2; IL12A/IL12B; TNF; BCL2/BCL2L1; BIRC2 group (BIRC2, XIAP, BIRC7, 109257521 [BIRC2_3])
- BIRC2 group -| CASP9; CASP3
- CASP9 -> CASP3
- TNF --- TNFRSF1A
- TNFRSF1A -> CASP8 (indirect effect)
- CASP8 -> CASP3
- CD40LG --- CD40
- CD40 => IL12A/IL12B (indirect effect)
- GNAI2 group (GNAI2, GNAI1, GNAI3, GNAO1) -> PIK3CG/PIK3R5/PIK3R6 (indirect effect)
- PIK3CG/PIK3R5/PIK3R6 -> PDPK1 via Phosphatidylinositol-3,4,5-trisphosphate
- PDPK1 -> AKT3/AKT2/AKT1 (phosphorylation)
- AKT3/AKT2/AKT1 -| BAD (phosphorylation)
- 109269619 [CYC] -> CASP9
- PPIF -> 109247710 [CCR5]
- 109247710 [CCR5] -> GNAI2 group
- GNAI2 group => IL12A/IL12B (indirect effect)
- ALOX5 is linked to Lipoxin A4 (relation type not given)
- IL10 --- IL10RA/IL10RB
- IL10RA/IL10RB --- JAK1/TYK2
- JAK1/TYK2 -> STAT3 (phosphorylation)
- STAT3 =| IL12A/IL12B (indirect effect)

Genes:
- ALOX5 (109264579): arachidonate 5-lipoxygenase [K00461; EC 1.13.11.34]
- BAD (109246663): bcl2-associated agonist of cell death [K02158]
- BCL2 (109275625): apoptosis regulator Bcl-2 [K02161]
- CASP3 (109251018): caspase-3 isoform X1 [K02187; EC 3.4.22.56]
- NFKB1 (109247385): nuclear factor NF-kappa-B p105 subunit isoform X1 [K02580]
- NFKBIB (109256623): NF-kappa-B inhibitor beta isoform X1 [K02581]
- 109269589: NF-kappa-B inhibitor beta [K02581]
- TNF (109260532): tumor necrosis factor [K03156]
- TNFRSF1A (109276143): tumor necrosis factor receptor superfamily member 1A [K03158]
- CD40 (109272341): tumor necrosis factor receptor superfamily member 5 [K03160]
- CD40LG (109250461): tumor necrosis factor ligand superfamily member 5 [K03161]
- TRAF6 (109279193): TNF receptor-associated factor 6 [K03175; EC 2.3.2.27]
- HSPA8 (109257415): heat shock cognate 71 kDa protein [K03283]
- 109257761: heat shock cognate 71 kDa protein-like [K03283]
- 109260541: heat shock 70 kDa protein 1-like [K03283]
- HSPA1A (109260550): heat shock 70 kDa protein 1A isoform X1 [K03283]
- 109261879: heat shock 70 kDa protein 1B-like [K03283]
- 109247710: C-C chemokine receptor type 5 [K04180]
- MAPK1 (109259699): mitogen-activated protein kinase 1 [K04371; EC 2.7.11.24]
- MAPK3 (109261343): mitogen-activated protein kinase 3 [K04371; EC 2.7.11.24]
- CASP8 (109260762): caspase-8 isoform X1 [K04398; EC 3.4.22.61]
- CASP9 (109274153): caspase-9 isoform X1 [K04399; EC 3.4.22.62]
- TAB1 (109265583): TGF-beta-activated kinase 1 and MAP3K7-binding protein 1 isoform X1 [K04403]
- TAB2 (109252493): TGF-beta-activated kinase 1 and MAP3K7-binding protein 2 [K04404]
- MAP3K7 (109263420): mitogen-activated protein kinase kinase kinase 7 isoform X1 [K04427; EC 2.7.11.25]
- MAP2K3 (109245742): dual specificity mitogen-activated protein kinase kinase 3 [K04432; EC 2.7.12.2]
- MAP2K6 (109277026): dual specificity mitogen-activated protein kinase kinase 6 isoform X1 [K04433; EC 2.7.12.2]
- MAPK8 (109264550): mitogen-activated protein kinase 8 isoform X1 [K04440; EC 2.7.11.24]
- MAPK10 (109276314): mitogen-activated protein kinase 10 isoform X1 [K04440; EC 2.7.11.24]
- MAPK9 (109278973): mitogen-activated protein kinase 9 isoform X1 [K04440; EC 2.7.11.24]
- MAPK11 (109265257): LOW QUALITY PROTEIN: mitogen-activated protein kinase 11 [K04441; EC 2.7.11.24]
- MAPK12 (109265767): mitogen-activated protein kinase 12 isoform X1 [K04441; EC 2.7.11.24]
- MAPK14 (109271512): mitogen-activated protein kinase 14 isoform X1 [K04441; EC 2.7.11.24]
- MAPK13 (109271515): mitogen-activated protein kinase 13 isoform X1 [K04441; EC 2.7.11.24]
- JAK2 (109275494): tyrosine-protein kinase JAK2 isoform X1 [K04447; EC 2.7.10.2]
- AKT3 (109251379): RAC-gamma serine/threonine-protein kinase isoform X1 [K04456; EC 2.7.11.1]
- AKT2 (109256570): RAC-beta serine/threonine-protein kinase [K04456; EC 2.7.11.1]
- AKT1 (109257810): RAC-alpha serine/threonine-protein kinase isoform X1 [K04456; EC 2.7.11.1]
- CHUK (109272766): inhibitor of nuclear factor kappa-B kinase subunit alpha isoform X1 [K04467; EC 2.7.11.10]
- GNAO1 (109270899): guanine nucleotide-binding protein G(o) subunit alpha isoform X1 [K04534]
- BCL2L1 (109272592): bcl-2-like protein 1 [K04570]
- GNAI2 (109247840): guanine nucleotide-binding protein G(i) subunit alpha-2 [K04630]
- GNAI1 (109268145): guanine nucleotide-binding protein G(i) subunit alpha-1 [K04630]
- GNAI3 (109272000): guanine nucleotide-binding protein G(k) subunit alpha [K04630]
- IFNG (109270472): interferon gamma [K04687]
- STAT3 (109258518): signal transducer and activator of transcription 3 isoform X1 [K04692]
- SOCS1 (109278321): suppressor of cytokine signaling 1 [K04694]
- XIAP (109250719): E3 ubiquitin-protein ligase XIAP [K04725; EC 2.3.2.27]
- MYD88 (109248749): myeloid differentiation primary response protein MyD88 isoform X1 [K04729]
- IRAK1 (109259848): LOW QUALITY PROTEIN: interleukin-1 receptor-associated kinase 1 [K04730; EC 2.7.11.1]
- IRAK4 (109248991): interleukin-1 receptor-associated kinase 4 [K04733; EC 2.7.11.1]
- NFKBIA (109253320): NF-kappa-B inhibitor alpha [K04734]
- RELA (109246747): transcription factor p65 isoform X1 [K04735]
- IFNGR1 (109249871): interferon gamma receptor 1 [K05132]
- IFNGR2 (109249716): interferon gamma receptor 2 [K05133]
- IL10RA (109278578): interleukin 10 receptor alpha [K05134]
- IL10RB (109249712): interleukin 10 receptor beta [K05135]
- LY96 (109269359): lymphocyte antigen 96 [K05400]
- IL12A (109262066): interleukin-12 subunit alpha isoform X1 [K05406]
- IL12B (109257574): interleukin-12 subunit beta isoform X1 [K05425]
- IL10 (109255562): interleukin-10 isoform X1 [K05443]
- LAMC1 (109253964): laminin subunit gamma-1 isoform X1 [K05635]
- LAMB1 (109268056): laminin subunit beta-1 [K05636]
- LAMA1 (109248611): laminin subunit alpha-1 isoform X1 [K05637]
- LAMA2 (109260619): laminin subunit alpha-2 [K05637]
- ITGB1 (109276308): integrin beta-1 isoform X1 [K05719]
- LAMA5 (109253358): laminin subunit alpha-5 [K06240]
- LAMA3 (109276486): laminin subunit alpha-3 isoform X1 [K06240]
- LAMA4 (109263563): LOW QUALITY PROTEIN: laminin subunit alpha-4 [K06241]
- LAMB2 (109247785): laminin subunit beta-2 [K06243]
- LAMB3 (109255133): laminin subunit beta-3 [K06244]
- LAMB4 (109268053): laminin subunit beta-4 [K06245]
- LAMC2 (109253935): laminin subunit gamma-2 [K06246]
- LAMC3 (109249948): laminin subunit gamma-3 [K06247]
- PDPK1 (109278175): 3-phosphoinositide-dependent protein kinase 1 isoform X1 [K06276; EC 2.7.11.1]
- ITGA6 (109273006): integrin alpha-6 isoform X1 [K06485]
- 109260700: HLA class II histocompatibility antigen, DR alpha chain [K06752]
- 109260707: LOW QUALITY PROTEIN: HLA class II histocompatibility antigen, DRB1-4 beta chain-like [K06752]
- 109261297: DLA class II histocompatibility antigen, DR-1 beta chain-like [K06752]
- 109261394: H-2 class II histocompatibility antigen, E-S beta chain-like [K06752]
- 109271408: HLA class II histocompatibility antigen, DO beta chain-like isoform X1 [K06752]
- 109271415: HLA class II histocompatibility antigen, DM beta chain isoform X1 [K06752]
- 109271416: HLA class II histocompatibility antigen, DM alpha chain [K06752]
- 109271420: HLA class II histocompatibility antigen, DO alpha chain-like [K06752]
- 109271422: RLA class II histocompatibility antigen, DP alpha-1 chain-like isoform X1 [K06752]
- 109271423: LOW QUALITY PROTEIN: HLA class II histocompatibility antigen, DP beta 1 chain [K06752]
- IKBKB (109262264): inhibitor of nuclear factor kappa-B kinase subunit beta isoform X1 [K07209; EC 2.7.11.10]
- IKBKG (109261148): NF-kappa-B essential modulator [K07210]
- 109261721: NF-kappa-B essential modulator-like [K07210]
- CIITA (109278316): MHC class II transactivator isoform X1 [K08060; EC 2.7.11.1]
- 109269619: cytochrome c [K08738]
- PPIF (109264473): peptidyl-prolyl cis-trans isomerase F, mitochondrial isoform X1 [K09565; EC 5.2.1.8]
- TLR2 (109262509): toll-like receptor 2 [K10159]
- TLR4 (109269905): toll-like receptor 4 isoform X1 [K10160]
- JAK1 (109266731): tyrosine-protein kinase JAK1 [K11217; EC 2.7.10.2]
- TYK2 (109254113): non-receptor tyrosine-protein kinase TYK2 isoform X1 [K11219; EC 2.7.10.2]
- STAT1 (109274693): signal transducer and activator of transcription 1-alpha/beta [K11220]
- LDLR (109254084): low-density lipoprotein receptor [K12473]
- NOS2 (109251875): nitric oxide synthase, inducible isoform X1 [K13241; EC 1.14.13.39]
- 109257972: transforming growth factor beta-1-like isoform X1 [K13375]
- TGFB1 (109258015): transforming growth factor beta-1 isoform X1 [K13375]
- TGFB2 (109276581): transforming growth factor beta-2 isoform X1 [K13376]
- TGFB3 (109253865): transforming growth factor beta-3 isoform X1 [K13377]
- IRGM (109260635): LOW QUALITY PROTEIN: immunity-related GTPase family M protein [K14139; EC 3.6.5.-]
- 109257521: baculoviral IAP repeat-containing protein 3-like [K16060]
- BIRC2 (109257526): baculoviral IAP repeat-containing protein 2 [K16060]
- BIRC7 (109253416): baculoviral IAP repeat-containing protein 7 isoform X1 [K16061]
- PIK3CG (109268077): phosphatidylinositol 4,5-bisphosphate 3-kinase catalytic subunit gamma isoform isoform X1 [K21289; EC 2.7.1.153]
- PIK3R5 (109245881): phosphoinositide 3-kinase regulatory subunit 5 isoform X1 [K21290]
- PIK3R6 (109246080): phosphoinositide 3-kinase regulatory subunit 6 [K21290]

Name of this pathway: Toxoplasmosis - Panthera pardus (leopard)
KEGG pathway ppad05145
Class: Human Diseases > Infectious disease: parasitic
